A KEGG organism pathway
Organism: Aminipila butyrica (Prokaryotes > Bacteria > Clostridia > Aminipila)
Genes are placed on KEGG's reference pathway by orthology. The organism may not use every step.

[Reaction sequence 1]
1. L-Serine <=> O-Acetyl-L-serine. L-Serine + Acetyl-CoA <=> O-Acetyl-L-serine + CoA (R00586, EC 2.3.1.30). Catalysed by serine O-acetyltransferase: Ami103574_12985.
2. O-Acetyl-L-serine + Hydrogen sulfide => L-Cysteine. O-Acetyl-L-serine + Hydrogen sulfide <=> L-Cysteine + Acetate (R00897, EC 2.5.1.47). Catalysed by cysteine synthase: Ami103574_01030.

[Reaction sequence 2 (genes listed for only part of it)]
1. L-Methionine => S-Adenosyl-L-methionine. Orthophosphate + Diphosphate + S-Adenosyl-L-methionine <=> ATP + L-Methionine + H2O (R00177, EC 2.5.1.6). Catalysed by S-adenosylmethionine synthetase: Ami103574_14950.
2. S-Adenosyl-L-methionine => S-Adenosylmethioninamine. S-Adenosyl-L-methionine + H+ <=> S-Adenosylmethioninamine + CO2 (R00178, EC 4.1.1.50). Catalysed by S-adenosylmethionine decarboxylase: speD (Ami103574_09490).
3. S-Adenosylmethioninamine => 5'-Methylthioadenosine. S-Adenosylmethioninamine + Putrescine <=> 5'-Methylthioadenosine + Spermidine (R01920, EC 2.5.1.16). Catalysed by spermidine synthase: speE (Ami103574_09495).
4. 5'-Methylthioadenosine => 5-Methylthio-D-ribose. 5'-Methylthioadenosine + H2O <=> Adenine + 5-Methylthio-D-ribose (R01401, EC 3.2.2.9). Catalysed by adenosylhomocysteine nucleosidase: mtnN (Ami103574_14210).
5. 5-Methylthio-D-ribose => S-Methyl-5-thio-D-ribose 1-phosphate. ATP + 5-Methylthio-D-ribose <=> ADP + S-Methyl-5-thio-D-ribose 1-phosphate (R04143, EC 2.7.1.100). Catalysed by 5-methylthioribose kinase: Ami103574_07500.
Alternative to steps 4-5: 5'-Methylthioadenosine => S-Methyl-5-thio-D-ribose 1-phosphate. 5'-Methylthioadenosine + Orthophosphate <=> Adenine + S-Methyl-5-thio-D-ribose 1-phosphate (R01402, EC 2.4.2.28). Catalysed by purine-nucleoside/S-methyl-5'-thioadenosine phosphorylase / adenosine deaminase: pgeF (Ami103574_00680).
6. S-Methyl-5-thio-D-ribose 1-phosphate <=> S-Methyl-5-thio-D-ribulose 1-phosphate (R04420, EC 5.3.1.23). Catalysed by methylthioribose-1-phosphate isomerase: mtnA (Ami103574_15350).
7. S-Methyl-5-thio-D-ribulose 1-phosphate => 2,3-Diketo-5-methylthiopentyl-1-phosphate. Reaction R07392. No gene is listed for this step.
8. 2,3-Diketo-5-methylthiopentyl-1-phosphate => 2-Hydroxy-3-keto-5-methylthiopentenyl-1-phosphate. Reaction R07393. No gene is listed for this step.
9. 2-Hydroxy-3-keto-5-methylthiopentenyl-1-phosphate => 1,2-Dihydroxy-5-(methylthio)pent-1-en-3-one. Reaction R07394. No gene is listed for this step.
10. 1,2-Dihydroxy-5-(methylthio)pent-1-en-3-one => 4-Methylthio-2-oxobutanoic acid. Reaction R07364. No gene is listed for this step.
11. 4-Methylthio-2-oxobutanoic acid => L-Methionine. Reaction R07396 or R12507. No gene is listed for this step.

[Reaction sequence 3 (genes listed for only part of it)]
1. L-Aspartate => 4-Phospho-L-aspartate. ATP + L-Aspartate <=> ADP + 4-Phospho-L-aspartate (R00480, EC 2.7.2.4). Catalysed by aspartate kinase: Ami103574_14945.
2. 4-Phospho-L-aspartate => L-Aspartate 4-semialdehyde. L-Aspartate 4-semialdehyde + Orthophosphate + NADP+ <=> 4-Phospho-L-aspartate + NADPH + H+ (R02291, EC 1.2.1.11). Catalysed by aspartate-semialdehyde dehydrogenase: asd (Ami103574_08585).
3. L-Aspartate 4-semialdehyde <=> L-Homoserine. L-Homoserine + NAD+ <=> L-Aspartate 4-semialdehyde + NADH + H+ (R01773, EC 1.1.1.3). Catalysed by homoserine dehydrogenase: Ami103574_09720, Ami103574_12080. Alternatively: L-Homoserine + NADP+ <=> L-Aspartate 4-semialdehyde + NADPH + H+ (R01775, EC 1.1.1.3). Catalysed by homoserine dehydrogenase: Ami103574_09720, Ami103574_12080.
4. L-Homoserine <=> O-Succinyl-L-homoserine. Succinyl-CoA + L-Homoserine <=> CoA + O-Succinyl-L-homoserine (R01777, EC 2.3.1.46). Catalysed by homoserine O-succinyltransferase/O-acetyltransferase: metA (Ami103574_04050), metA (Ami103574_14940).
5. O-Succinyl-L-homoserine => L-Cystathionine. Reaction R03260. No gene is listed for this step.
6. From the product of step 3: L-Homoserine => O-Phospho-L-homoserine. Reaction R01771. No gene is listed for this step.
7. O-Phospho-L-homoserine => L-Cystathionine. Reaction R13363. No gene is listed for this step.
8. L-Cystathionine => L-Homocysteine. L-Cystathionine + H2O <=> L-Homocysteine + Ammonia + Pyruvate (R01286, EC 4.4.1.13). Catalysed by cysteine-S-conjugate beta-lyase: Ami103574_00460, Ami103574_01025; cysteine-S-conjugate beta-lyase: Ami103574_09345.
9. L-Homocysteine => L-Methionine. 5-Methyltetrahydrofolate + L-Homocysteine <=> Tetrahydrofolate + L-Methionine (R00946, EC 2.1.1.13). Catalysed by 5-methyltetrahydrofolate--homocysteine methyltransferase: Ami103574_04060.

[Further reactions]
S-Adenosyl-L-homocysteine => S-Ribosyl-L-homocysteine. S-Adenosyl-L-homocysteine + H2O <=> S-Ribosyl-L-homocysteine + Adenine (R00194, EC 3.2.2.9). Catalysed by adenosylhomocysteine nucleosidase: mtnN.
S-Adenosyl-L-homocysteine => L-Homocysteine. S-Adenosyl-L-homocysteine + H2O <=> Adenosine + L-Homocysteine (R00192, EC 3.13.2.1). Catalysed by adenosylhomocysteinase: Ami103574_02335.
Methanethiol => L-Methionine. O-Acetyl-L-homoserine + Methanethiol <=> L-Methionine + Acetate (R00651, EC 2.5.1.49). Catalysed by O-acetylhomoserine (thiol)-lyase: Ami103574_01275, Ami103574_07390.
5'-Methylthioadenosine => 5'-S-Methyl-5'-thioinosine. 5'-Methylthioadenosine + H2O <=> 5'-S-Methyl-5'-thioinosine + Ammonia (R09660, EC 3.5.4.31). Catalysed by 5-methylthioadenosine/S-adenosylhomocysteine deaminase: Ami103574_09915.
S-Inosyl-L-homocysteine => S-Adenosyl-L-homocysteine. S-Adenosyl-L-homocysteine + H2O <=> S-Inosyl-L-homocysteine + Ammonia (R00193, EC 3.5.4.28). Catalysed by 5-methylthioadenosine/S-adenosylhomocysteine deaminase: Ami103574_09915.
L-Homoserine => O-Acetyl-L-homoserine. Acetyl-CoA + L-Homoserine <=> CoA + O-Acetyl-L-homoserine (R01776, EC 2.3.1.31). Catalysed by homoserine O-succinyltransferase/O-acetyltransferase: metA.
O-Acetyl-L-homoserine => L-Homocysteine. O-Acetyl-L-homoserine + Hydrogen sulfide <=> L-Homocysteine + Acetate (R01287, EC 2.5.1.49). Catalysed by O-acetylhomoserine (thiol)-lyase: Ami103574_01275, Ami103574_07390.
O-Acetyl-L-homoserine => L-Homocysteine. O-Acetyl-L-homoserine + Thiosulfate + Thioredoxin + H+ <=> L-Homocysteine + Sulfite + Thioredoxin disulfide + Acetate (R02026). Catalysed by O-acetylhomoserine (thiol)-lyase: Ami103574_01275, Ami103574_07390.
2-Oxobutanoate <=> (S)-2-Aminobutanoate. (S)-2-Aminobutanoate + 2-Oxoglutarate <=> 2-Oxobutanoate + L-Glutamate (R10991, EC 2.6.1.42). Catalysed by branched-chain amino acid aminotransferase: Ami103574_12035.
L-Cysteine <=> Pyruvate. L-Cysteine + H2O <=> Hydrogen sulfide + Pyruvate + Ammonia (R00782, EC 4.4.1.13). Catalysed by cysteine-S-conjugate beta-lyase: Ami103574_00460, Ami103574_01025; cysteine-S-conjugate beta-lyase: Ami103574_09345.
3-Sulfino-L-alanine <=> L-Alanine + Sulfur dioxide (R00863, EC 4.1.1.12). Catalysed by aspartate 4-decarboxylase: aspD (Ami103574_04740).
3-Sulfino-L-alanine => 3-Sulfinylpyruvate. 3-Sulfino-L-alanine + 2-Oxoglutarate <=> 3-Sulfinylpyruvate + L-Glutamate (R02619, EC 2.6.1.1). Catalysed by aspartate aminotransferase: Ami103574_08760; aspartate aminotransferase: Ami103574_06230.
L-Cysteine <=> Mercaptopyruvate. L-Cysteine + 2-Oxoglutarate <=> Mercaptopyruvate + Glutamate (R00896, EC 2.6.1.1). Catalysed by aspartate aminotransferase: Ami103574_08760; aspartate aminotransferase: Ami103574_06230.
L-Cysteate <=> 3-Sulfopyruvate. L-Cysteate + 2-Oxoglutarate <=> 3-Sulfopyruvate + L-Glutamate (R02433, EC 2.6.1.1). Catalysed by aspartate aminotransferase: Ami103574_08760; aspartate aminotransferase: Ami103574_06230.
L-Cystine => Thiocysteine. L-Cystine + H2O <=> Pyruvate + Ammonia + Thiocysteine (R02408, EC 4.4.1.13). Catalysed by cysteine-S-conjugate beta-lyase: Ami103574_00460, Ami103574_01025; cysteine-S-conjugate beta-lyase: Ami103574_09345.
L-Serine => Dehydroalanine. L-Serine <=> Dehydroalanine + H2O (R00590, EC 4.3.1.17). Catalysed by L-serine dehydratase: sdaAA (Ami103574_15355), sdaAB (Ami103574_15360).
O-Phospho-L-serine <=> 3-Phosphonooxypyruvate. O-Phospho-L-serine + 2-Oxoglutarate <=> 3-Phosphonooxypyruvate + L-Glutamate (R04173, EC 2.6.1.52). Catalysed by phosphoserine aminotransferase: serC (Ami103574_03095).
3-Phosphonooxypyruvate <=> 3-Phospho-D-glycerate. 3-Phospho-D-glycerate + NAD+ <=> 3-Phosphonooxypyruvate + NADH + H+ (R01513, EC 1.1.1.95). Catalysed by D-3-phosphoglycerate dehydrogenase / 2-oxoglutarate reductase: Ami103574_03090.
O-Phospho-L-serine => L-Cysteine. O-Phospho-L-serine + Hydrogen sulfide <=> L-Cysteine + Orthophosphate (R07274, EC 2.5.1.47). Catalysed by cysteine synthase: Ami103574_01030.

[Other genes on the map]
cysK (Ami103574_01285): cysteine synthase
cysK (Ami103574_07890): cysteine synthase
cysK (Ami103574_12760): cysteine synthase

The pathway described above: Cysteine and methionine metabolism - Aminipila butyrica
KEGG pathway abut00270
Class: Metabolism > Amino acid metabolism

[Modules complete in this genome]
Cysteine biosynthesis, serine => cysteine (M00021)
